Phospholipid metabolism in Mycoplasmopsis synoviae 53

Class: Lipid metabolism. Proteins placed by automatic annotation (unreviewed entries).

Member: phosphate acyltransferase (EC 2.3.1.274). Genes: plsX (MS53_0674, Q4A590)
  a fatty acyl-[ACP] + phosphate = an acyl phosphate + holo-[ACP] [RHEA:42292]
